# Phytohormone action > signalling peptides > NCRP (non-cysteine-rich-peptide) category > CEP-peptide activity > CEP-peptide receptor (CEPR)

Organism: Malus domestica
Source: MapMan bin assignment (PLAZA 5.0)

Genes assigned to this bin (3):
- MD08G1217600
- MD08G1210400
- MD15G1394300

Identifier: 11.10.1.3.2
Parent bin: Phytohormone action > signalling peptides > NCRP (non-cysteine-rich-peptide) category > CEP-peptide activity
